Organism: Sarcophilus harrisii. Proteins placed by automatic annotation (unreviewed entries).

Sub-pathway: serotonin from L-tryptophan
Step 1 of 2: tryptophan 5-monooxygenase (EC 1.14.16.4). Genes: TPH2 (G3VRJ3)
  (6R)-L-erythro-5,6,7,8-tetrahydrobiopterin + L-tryptophan + O2 = 5-hydroxy-L-tryptophan + (4aS,6R)-4a-hydroxy-L-erythro-5,6,7,8-tetrahydrobiopterin [RHEA:16709]

Pathway: serotonin biosynthesis (aromatic compound metabolism) in Sarcophilus harrisii.
